Degradation of flavonoids - Dactylosporangium sp. AC04546
KEGG pathway dact00946
Organism: Dactylosporangium sp. AC04546 (Prokaryotes > Bacteria > Actinomycetota > Dactylosporangium)
Derived from the reference map by orthology, which does not show that the pathway is active here.
Only part of this genome's gene assignments is listed here.
Class: Metabolism > Biosynthesis of other secondary metabolites

[Reactions]
Daidzin => Daidzein. Daidzin + H2O <=> Daidzein + beta-D-Glucose (R13051, EC 3.2.1.21). Catalysed by beta-glucosidase: KZZ52_28645, KZZ52_46545; beta-glucosidase: KZZ52_08820.
Genistin => Genistein. Genistin + H2O <=> Genistein + beta-D-Glucose (R13052, EC 3.2.1.21). Catalysed by beta-glucosidase: KZZ52_28645, KZZ52_46545; beta-glucosidase: KZZ52_08820.
Isoquercitrin => Quercetin. Isoquercitrin + H2O <=> Quercetin + beta-D-Glucose (R13065, EC 3.2.1.21). Catalysed by beta-glucosidase: KZZ52_28645, KZZ52_46545; beta-glucosidase: KZZ52_08820.
Naringenin 7-O-beta-D-glucoside => Naringenin. Naringenin 7-O-beta-D-glucoside + H2O <=> Naringenin + beta-D-Glucose (R13081, EC 3.2.1.21). Catalysed by beta-glucosidase: KZZ52_28645, KZZ52_46545; beta-glucosidase: KZZ52_08820.
